EMBL GEMs Chryseobacterium caeni DSM 17710: Glyoxylate and dicarboxylate metabolism
Organism: Chryseobacterium caeni DSM 17710
3 reactions and 3 genes.
The model file names no subsystems; reactions are grouped by the subsystem or pathway that their identifiers have in BiGG, VMH, KEGG or MetaCyc, so a group may be only a fragment of its pathway.

reaction | equation | compartment | EC | gene rule | PMID
FDH6pp: Formate Dehydrogenase (ferrocytochrome c6) (periplasm) | Formate [cytosol] + 2 Ferricytochrome c6 [periplasm] → CO2 [cytosol] + H+ [cytosol] + 2 Ferrocytochrome c6 [periplasm] | several | - | WP_027384293.1 | -
GLYO1: Glycine oxidase | Glycine + H2O + O2 → Glyoxylate + Hydrogen peroxide + Ammonium | cytosol | 1.4.3.19, 1.4.3.3 | WP_027383331.1 | -
GLXO1: Glyoxylate oxidase | Glyoxylate + H2O + NAD+ → 2 H+ + NADH + Oxalate | cytosol | - | WP_027381940.1 | -